Organism: Clostridium pasteurianum DSM 525 = ATCC 6013. Proteins placed by automatic annotation (unreviewed entries).

Member. Genes: hypF (CLPA_c07160, A0A0H3IZ67)
  C-terminal L-cysteinyl-[HypE protein] + carbamoyl phosphate + ATP + H2O = C-terminal S-carboxamide-L-cysteinyl-[HypE protein] + AMP + phosphate + diphosphate + H(+) [RHEA:55636]

Pathway: [NiFe] hydrogenase maturation (protein modification) in Clostridium pasteurianum DSM 525 = ATCC 6013.
